Cell wall organisation > lignin
Olea europaea, MapMan bin assignment (PLAZA 5.0)

Identifier: 21.6
Parent bin: Cell wall organisation
Child terms with annotated genes: Cell wall organisation > lignin > monolignol biosynthesis (35); Cell wall organisation > lignin > monolignol conjugation and polymerization (14); Cell wall organisation > lignin > monolignol glycosylation and deglycosylation (4)

Cell wall organisation > lignin > monolignol biosynthesis (35):
Oeu000437.1, Oeu001773.1, Oeu004331.2, Oeu006859.1, Oeu009797.2, Oeu009850.1, Oeu010404.2, Oeu011642.1, Oeu012755.1, Oeu014851.1, Oeu017463.1, Oeu018436.2, Oeu018585.1, Oeu018782.1, Oeu021780.1, Oeu024232.1, Oeu025212.1, Oeu033941.2, Oeu036876.1, Oeu036877.1, Oeu037731.1, Oeu042169.1, Oeu044304.1, Oeu048543.1, Oeu048544.1,
Oeu056242.1, Oeu056511.1, Oeu058679.1, Oeu060654.1, Oeu060741.1, Oeu060811.1, Oeu061032.1, Oeu062756.2, Oeu062758.1, Oeu062950.1

Cell wall organisation > lignin > monolignol conjugation and polymerization (14):
Oeu001859.1, Oeu002032.1, Oeu006654.1, Oeu006895.1, Oeu006899.1, Oeu007798.1, Oeu010098.1, Oeu023076.1, Oeu026715.1, Oeu030418.1, Oeu030600.1, Oeu035332.1, Oeu044760.1, Oeu058596.1

Cell wall organisation > lignin > monolignol glycosylation and deglycosylation (4):
- Oeu040131.1
- Oeu015732.1
- Oeu030451.1
- Oeu037353.1
